Trpv2
Organism: Mus musculus (translated from human by orthology)
Identifier: Q9WTR1
Protein name: Transient receptor potential cation channel subfamily V member 2

Regulation collected from pathway and interaction resources:
1. Signalling regulators without a cited paper, each activates Trpv2: Igf1, Kitlg [KEGG]
2. Phosphorylation at Ser37 by Mapk3 [PhosphoSite]
3. Phosphorylation at Ser47 by Mapk3 [PhosphoSite]
4. Phosphorylation at Ser755 by Mapk3 [PhosphoSite]
5. Binding partners, no direction known: Trpv2 [HINT, HPRD; PMID 16115206, 16882997]